Organism: Luteitalea pratensis. Proteins placed by automatic annotation (unreviewed entries).

Sub-pathway: formate from pyruvate
Step 1 of 1: formate C-acetyltransferase (EC 2.3.1.54). Genes: pflB (LuPra_02216, A0A143PKD2)
  formate + acetyl-CoA = pyruvate + CoA [RHEA:11844]

Pathway: pyruvate fermentation (fermentation) in Luteitalea pratensis.
